1-deoxy-D-xylulose 5-phosphate biosynthesis in Thermohalobaculum xanthum

Class: Metabolic intermediate biosynthesis. Proteins placed by automatic annotation (unreviewed entries).

Sub-pathway: 1-deoxy-D-xylulose 5-phosphate from D-glyceraldehyde 3-phosphate and pyruvate
Step 1 of 1: 1-deoxy-D-xylulose-5-phosphate synthase (EC 2.2.1.7). Genes: dxs (H0I76_18890, A0A8J7M9M7)
  D-glyceraldehyde 3-phosphate + pyruvate + H(+) = 1-deoxy-D-xylulose 5-phosphate + CO2 [RHEA:12605]
